# Kluyveromyces lactis (Klula1)

Carbohydrate-active enzymes of this genome, by CAZy family (JGI protein ids).
Taxonomy ID: 28985
Lineage: cellular organisms; Eukaryota; Opisthokonta; Fungi; Dikarya; Ascomycota; saccharomyceta; Saccharomycotina; Saccharomycetes; Saccharomycetales; Saccharomycetaceae; Kluyveromyces
PMID: 15229592
Glycoside Hydrolases (GH) in 48 proteins; GlycosylTransferases (GT) in 62 proteins; Carbohydrate Esterases (CE) in 1 proteins; Auxiliary Activitys (AA) in 6 proteins; Carbohydrate-Binding Modules (CBM) in 11 proteins

GH2 (1): 1119
GH3 (3): 1973; 3875; 3422
GH5 (3): 981; 4685; 1350
GH13 (3): 507; 1967; 2784
GH15 (1): 4054
GH16 (2): 4847; 2945
GH17 (4): 1728; 3258; 135; 4008
GH18 (1): 2884
GH18+CBM19 (1): 1325
GH31 (1): 4298
GH32 (1): 434
GH37 (1): 3536
GH47 (3): 650; 680; 4265
GH63 (1): 3257
GH65 (1): 3076
GH72 (3): 3108; 2566; 1431
GH72+CBM43 (3): 741; 1730; 1731
GH76 (2): 4940; 3125
GH81 (2): 4386; 2671
GH92 (1): 3208
GH125 (1): 1090
GH132 (3): 4258; 4070; 3435
GHnc (3): 1746; 918; 1161
GT1 (3): 1208; 196; 4688
GT2 (5): 641; 2104; 4782; 1817; 2106
GT3 (1): 4863
GT4 (3): 4043; 1538; 601
GT8 (3): 631; 239; 1742
GT15 (7): 3166; 3392; 3785; 1704; 242; 905; 1864
GT20 (3): 856; 3232; 3280
GT21 (1): 2898
GT22 (4): 1492; 3426; 1401; 2755
GT24 (1): 3981
GT32 (4): 4828; 895; 1096; 1298
GT33 (1): 881
GT34 (2): 262; 1791
GT35 (1): 4313
GT39 (5): 1763; 4561; 2840; 655; 4819
GT48 (3): 742; 1503; 1729
GT50 (1): 2358
GT57 (2): 2008; 4595
GT58 (1): 3689
GT59 (1): 3473
GT62 (3): 3752; 2020; 3347
GT66 (1): 1624
GT71 (5): 3217; 4924; 1835; 3557; 2524
GT76 (1): 3531
CE4 (1): 1866
AA1 (3): 1193; 2183; 5004
AA2 (1): 802
AA6 (2): 4065; 4428
CBM18+GH16 (2): 4607; 4090
CBM21 (2): 2341; 5052
CBM48 (2): 2296; 521
CBM48+GH13 (1): 464